Metabolic network rhea_SYNY3 of Synechocystis sp. (strain ATCC 27184 / PCC 6803 / Kazusa): one group of reactions.

- a uridine in tRNA + NADPH <=> a 5,6-dihydrouridine in tRNA + NADP(+) [generic compartment 1]. Genes: dus1
- reduced [flavodoxin] + acetyl-CoA + CO2 <=> oxidized [flavodoxin] + CoA + pyruvate [generic compartment 1]. Genes: nifJ
- a uridine in RNA <=> a pseudouridine in RNA [generic compartment 1]. Genes: slr1592 or slr1629 or slr0361 or slr0612
- 2 Fe(2+) + 2 H(+) + H2O2 <=> 2 Fe(3+) + 2 H2O [generic compartment 1]. Genes: mrgA
- a plastoquinol + NH4(+) + a 2-oxocarboxylate <=> a plastoquinone + an L-alpha-amino acid + H2O [generic compartment 1]. Genes: slr0782
- 5-guanidino-2-oxopentanoate + a plastoquinol + NH4(+) <=> a plastoquinone + L-arginine + H2O [generic compartment 1]. Genes: slr0782
- N(6),N(6),N(6)-trimethyl-L-lysyl-[protein] + 3 S-adenosyl-L-homocysteine <=> L-lysyl-[protein] + 3 S-adenosyl-L-methionine [generic compartment 1]. Genes: prmA
- a uridine in tRNA + NADH <=> a 5,6-dihydrouridine in tRNA + NAD(+) [generic compartment 1]. Genes: dus1
- C-terminal S-carboxamide-L-cysteinyl-[HypE protein] + diphosphate + AMP + phosphate <=> C-terminal L-cysteinyl-[HypE protein] + ATP + carbamoyl phosphate + H2O [generic compartment 1]. Genes: hypF
- a tRNA precursor + 2 CTP <=> a tRNA with a 3' CC end + 2 diphosphate [generic compartment 1]. Genes: sll0825
- a tRNA with a 3' CCA end + diphosphate <=> a tRNA with a 3' CC end + ATP [generic compartment 1]. Genes: sll1253
- 3 AH2 + protoporphyrin IX <=> protoporphyrinogen IX + 3 A [generic compartment 1]. Genes: hemJ
- L-lysyl-[protein] + NADPH + (8S)-8-amino-7-oxononanoate <=> N(6)-[(2S,3R)-2-amino-8-carboxyoctan-3-yl]-L-lysyl-[protein] + NADP(+) + H2O [generic compartment 1]. Genes: bioU
- (S)-2-amino-6-oxohexanoyl-[protein] + (7R,8S)-8-amino-7-(carboxyamino)nonanoate + NADPH <=> N(6)-[(2S,3R)-2-amino-8-carboxyoctan-3-yl]-L-lysyl-[protein] + NADP(+) + CO2 + H2O [generic compartment 1]. Genes: bioU
- L-lysyl-[protein] + NADH + (8S)-8-amino-7-oxononanoate <=> N(6)-[(2S,3R)-2-amino-8-carboxyoctan-3-yl]-L-lysyl-[protein] + NAD(+) + H2O [generic compartment 1]. Genes: bioU
- (S)-2-amino-6-oxohexanoyl-[protein] + (7R,8S)-8-amino-7-(carboxyamino)nonanoate + NADH <=> N(6)-[(2S,3R)-2-amino-8-carboxyoctan-3-yl]-L-lysyl-[protein] + NAD(+) + CO2 + H2O [generic compartment 1]. Genes: bioU
- [protein]-peptidylproline (omega=0) <=> [protein]-peptidylproline (omega=180) [generic compartment 1]. Genes: sll0227 or slr1251 or sll0408 or sll0533

Group: reactions without an EC number
